CDP-diacylglycerol biosynthesis in Azohydromonas caseinilytica

Class: Phospholipid metabolism. Proteins placed by automatic annotation (unreviewed entries).

Sub-pathway: CDP-diacylglycerol from sn-glycerol 3-phosphate
Step 3 of 3: phosphatidate cytidylyltransferase (EC 2.7.7.41). Genes: HHL10_04805 (A0A848F6H4)
  a 1,2-diacyl-sn-glycero-3-phosphate + CTP + H(+) = a CDP-1,2-diacyl-sn-glycerol + diphosphate [RHEA:16229]
